MapMan bin: RNA homeostasis > plastidial mRNA homeostasis > mRNA degradosome > exoribonuclease *(RNase J)
Species: Solanum tuberosum
Database: MapMan bin assignment (Mercator4 v7, UniTato)
Identifier: 16.4.14.2
Parent bin: RNA homeostasis > plastidial mRNA homeostasis > mRNA degradosome

Genes assigned to this bin (1):
- Soltu.DM.03G024640
